Organism: Sulfitobacter donghicola DSW-25 = KCTC 12864 = JCM 14565. Proteins placed by automatic annotation (unreviewed entries).

Sub-pathway: glutaryl-CoA from L-lysine
Step 6 of 6: dihydrolipoyllysine-residue succinyltransferase (EC 2.3.1.61). Genes: DSW25_05800 (A0A073IJM9)
  N(6)-[(R)-dihydrolipoyl]-L-lysyl-[protein] + succinyl-CoA = N(6)-[(R)-S(8)-succinyldihydrolipoyl]-L-lysyl-[protein] + CoA [RHEA:15213]

Pathway: L-lysine degradation via saccharopine pathway (amino-acid degradation) in Sulfitobacter donghicola DSW-25 = KCTC 12864 = JCM 14565.
